Organism: Tarenaya hassleriana
Source: SpiderflowerCyc enzyme list, placed on PMN pathways by enzyme name (computationally predicted pathway/genome database)

Steps:
1. 2-oxoglutarate + a [2-oxoglutarate dehydrogenase E2 protein] N6-lipoyl-L-lysine + H+ => a [2-oxoglutarate dehydrogenase E2 protein] N6-S-succinyldihydrolipoyl-L-lysine + CO2 (EC 1.2.4.2)
   enzyme: 2-oxoglutarate decarboxylase, encoded by LOC104798368, LOC104807485
   follows step 3
2. coenzyme A + a [2-oxoglutarate dehydrogenase E2 protein] N6-S-succinyldihydrolipoyl-L-lysine => succinyl-CoA + a [2-oxoglutarate dehydrogenase E2 protein] N6-dihydrolipoyl-L-lysine (EC 2.3.1.61)
   enzyme: dihydrolipoyltranssuccinylase, encoded by LOC104811617, LOC104813428, LOC104818702
3. a [2-oxoglutarate dehydrogenase E2 protein] N6-dihydrolipoyl-L-lysine + NAD+ => a [2-oxoglutarate dehydrogenase E2 protein] N6-lipoyl-L-lysine + NADH + H+ (EC 1.8.1.4)
   no enzyme is linked to this step in the database

Genes (5): LOC104798368, LOC104807485, LOC104811617, LOC104813428, LOC104818702

This is the pathway 2-oxoglutarate decarboxylation to succinyl-CoA

Identifier: PWY-5084
Synonyms: 2-oxoglutarate dehydrogenase complex; 2-ketoglutarate dehydrogenase complex; 2-oxoglutarate dehydrogenase system; 2-ketoglutarate dehydrogenase system; α-ketoglutarate dehydrogenase system
Pathway class: Respiration
Evidence in the reference record: experimental

Summary (from the reference record of this pathway):
General Information: 2-oxo acid dehydrogenase complexes convert 2-oxo acids to the corresponding acyl-CoA derivatives and produce NADH and CO2 in an irreversible reaction. Five members of this family are known at present, including the pyruvate decarboxylase complex (PDHC, see pyruvate decarboxylation to acetyl CoA), the α-ketoglutarate dehydrogenase complex (OGDHC; this pathway) and the glycine decarboxylase complex (GDHC; see photorespiration). They all function at strategic points in (usually aerobic) catabolic pathways and are subject to stringent control [PMID 9655933]. With the exception of GDHC, the 2-oxo acid dehydrogenase complexes share a common structure. They consist of three main components, namely a 2-oxo acid dehydrogenase (E1), a dihydrolipoamide acyltransferase (E2), and dihydrolipoamide dehydrogenase (E3). In mitochondria, the E1 component is a heterodimer composed of two subunits. E1, which contains a thiamin diphosphate cofactor, catalyzes the binding of the 2-oxo acid to the lipoyl group of E2, which then transfers an acyl group (the nature of the acyl group depends on the particular enzyme) to coenzyme A, forming an acyl-CoA, while reducing the lipoyl group to dihydrolipoyl. E3 then transfers the protons to NAD+, forming NADH and restoring the dihydrolipoyllysine group back to lipoyllysine. The pathway illustrated here presents the reactions catalyzed by the α-ketoglutarate dehydrogenase complex, a key enzyme of the TCA cycle II (plants and fungi). These reactions are summarized by the general reaction 2-oxoglutarate + coenzyme A + NAD+ → succinyl-CoA + CO2 + NADH.
